# Propanoate metabolism - Candidatus Kinetoplastidibacterium crithidiae TCC036E
KEGG pathway kct00640
Organism: Candidatus Kinetoplastidibacterium crithidiae TCC036E (Prokaryotes > Bacteria > Betaproteobacteria > Kinetoplastidibacterium)
Derived from the reference map by orthology, which does not show that the pathway is active here.
Class: Metabolism > Carbohydrate metabolism

## Reactions
Propanoyl-CoA <=> Propionyladenylate. Propionyladenylate + CoA <=> AMP + Propanoyl-CoA (R00926, EC 6.2.1.1). Catalysed by acetyl-CoA synthetase: CDEE_0738.
Propionyladenylate <=> Propanoate. ATP + Propanoate <=> Diphosphate + Propionyladenylate (R01354, EC 6.2.1.1). Catalysed by acetyl-CoA synthetase: CDEE_0738.
Enzyme N6-(dihydrolipoyl)lysine => Enzyme N6-(lipoyl)lysine. Enzyme N6-(dihydrolipoyl)lysine + NAD+ <=> Enzyme N6-(lipoyl)lysine + NADH + H+ (R07618, EC 1.8.1.4). Catalysed by dihydrolipoyl dehydrogenase: CDEE_0724, CDEE_0556.
Acetyl-CoA => Malonyl-CoA. ATP + Acetyl-CoA + HCO3- <=> ADP + Orthophosphate + Malonyl-CoA (R00742, EC 6.4.1.2). Catalysed by acetyl-CoA carboxylase, biotin carboxylase subunit: CDEE_0049; acetyl-CoA carboxylase carboxyl transferase subunit alpha: CDEE_0398; acetyl-CoA carboxylase carboxyl transferase subunit beta: CDEE_0767; acetyl-CoA carboxylase biotin carboxyl carrier protein: CDEE_0050.
Succinate <=> Succinyl-CoA. ATP + Succinate + CoA <=> ADP + Orthophosphate + Succinyl-CoA (R00405, EC 6.2.1.5). Catalysed by succinyl-CoA synthetase alpha subunit: CDEE_0449; succinyl-CoA synthetase beta subunit: CDEE_0448.
2-Hydroxybutanoic acid <=> 2-Oxobutanoate. 2-Hydroxybutanoic acid + NAD+ <=> 2-Oxobutanoate + NADH + H+ (R01000, EC 1.1.1.27). Catalysed by L-lactate dehydrogenase: CDEE_0100.
